Phosphonate and phosphinate metabolism - Daucus carota (carrot)
KEGG pathway dcr00440
Organism: Daucus carota (carrot) (Eukaryotes > Plants > Eudicots > Parsley family)
Genes are placed on KEGG's reference pathway by orthology. The organism may not use every step.
Class: Metabolism > Metabolism of other amino acids

Reactions
2-Aminoethylphosphonate => CMP-2-aminoethylphosphonate. CTP + 2-Aminoethylphosphonate <=> Diphosphate + CMP-2-aminoethylphosphonate (R04247, EC 2.7.7.14). Catalysed by ethanolamine-phosphate cytidylyltransferase: 108219613, 108228092.
CMP-2-aminoethylphosphonate => Diacylglyceryl-2-aminoethylphosphonate. CMP-2-aminoethylphosphonate + 1,2-Diacyl-sn-glycerol <=> CMP + Diacylglyceryl-2-aminoethylphosphonate (R04920, EC 2.7.8.1). Catalysed by ethanolaminephosphotransferase: 108193658, 108199873.
N-Trimethyl-2-aminoethylphosphonate => CMP-N-trimethyl-2-aminoethylphosphonate. CTP + N-Trimethyl-2-aminoethylphosphonate <=> Diphosphate + CMP-N-trimethyl-2-aminoethylphosphonate (R02590, EC 2.7.7.15). Catalysed by choline-phosphate cytidylyltransferase: 108195981, 108205221, 108217716, 108220243.
